GMP biosynthesis in Eulacestoma nigropectus

Class: Purine metabolism. Proteins placed by automatic annotation (unreviewed entries).

Sub-pathway: GMP from XMP (L-Gln route)
Step 1 of 1: GMP synthase (glutamine-hydrolyzing) (EC 6.3.5.2). Genes: Gmps (EULNIG_R06431, A0A7K8D0V2)
  XMP + L-glutamine + ATP + H2O = GMP + L-glutamate + AMP + diphosphate + 2 H(+) [RHEA:11680]
